FoF1-type ATP synthase in Chelatococcus CO-6

Genome GCF_001271345.1 (Alphaproteobacteria); 9 of 12 orthologous groups present.

- AtpA, FoF1-type ATP synthase, alpha subunit (COG0056; EC 7.1.2.2): AL346_RS08795 (WP_019402737.1, 509 aa)
- AtpD, FoF1-type ATP synthase, beta subunit (COG0055; EC 7.1.2.2): AL346_RS08785 (WP_019402739.1, 483 aa)
- AtpG, FoF1-type ATP synthase, gamma subunit (COG0224; EC 7.1.2.2): AL346_RS08790 (WP_019402738.1, 293 aa)
- AtpH, FoF1-type ATP synthase, delta subunit (COG0712; EC 7.1.2.2): AL346_RS08800 (WP_019402736.1, 186 aa)
- AtpC, FoF1-type ATP synthase, epsilon subunit (COG0355; EC 7.1.2.2): AL346_RS08780 (WP_019402740.1, 133 aa)
- AtpB, FoF1-type ATP synthase, membrane subunit a (COG0356; EC 7.1.2.2): AL346_RS13005 (WP_019403691.1, 257 aa)
- AtpF, FoF1-type ATP synthase, membrane subunit b or b' (COG0711; EC 7.1.2.2): AL346_RS13015 (WP_019403689.1, 181 aa), AL346_RS13020 (WP_019403688.1, 161 aa)
- AtpE, FoF1-type ATP synthase, membrane subunit c/Archaeal/vacuolar-type H+-ATPase, subunit K (COG0636; EC 7.1.2.2): AL346_RS13010 (WP_019403690.1, 75 aa)
- AtpZ, FoF1-type ATP synthase AtpZ/Atp1/AtpQ subunit, putative Ca2+/Mg2+ transporter (COG5336; EC 7.1.2.2): AL346_RS13000 (WP_019403692.1, 124 aa)
Not found in this genome: AtpI (COG3312), Atp1 (COG5756), AtpR (COG5757)
